Organism: Castellaniella defragrans 65Phen. Proteins placed by automatic annotation (unreviewed entries).

Member: lipid IVA 3-deoxy-D-manno-octulosonic acid transferase (EC 2.4.99.12). Genes: BN940_02101 (W8X1W8)
  lipid IVA (E. coli) + CMP-3-deoxy-beta-D-manno-octulosonate = alpha-Kdo-(2->6)-lipid IVA (E. coli) + CMP + H(+) [RHEA:28066]
Member: 3-deoxy-D-manno-octulosonic acid kinase (EC 2.7.1.166). Genes: kdkA (BN940_12431, W8X4N5)
  an alpha-Kdo-(2->6)-lipid IVA + ATP = a 4-O-phospho-alpha-Kdo-(2->6)-lipid IVA + ADP + H(+) [RHEA:74271]

Pathway: LPS core biosynthesis (bacterial outer membrane biogenesis) in Castellaniella defragrans 65Phen.
